Signaling by Hedgehog

Organism: Mus musculus
Source: Reactome R-MMU-5358351

Inferred computationally, by protein orthology, from the curated human pathway; names of forms and residue numbers follow that pathway's proteins.

Part of: Signaling Pathways
Child pathways:
- Hedgehog 'on' state
- Hedgehog ligand biogenesis
- Hedgehog 'off' state

Evidence (PubMed): 19081070, 23719536, 15549094, 21801010

Members (sub-pathways included) (116): Adcy1, Adcy10, Adcy2, Adcy3, Adcy4, Adcy5, Adcy6, Adcy7, Adcy8, Adcy9, Adrm1, Arrb1, Arrb2, Boc, Cdc73, Cdon, Csnk1a1, Cul1, Cul3, Derl2, Dhh, Disp2, Drc4, Dync2h1, Dzip1, Erlec1, Evc, Evc2, Fuz, Gas1, Gli1, Gli2, Gli3, Gpc5, Gpr161, Grk2, Gsk3b, Hhat, Hhip, Ift122, Ift140, Ift172, Ift52, Ift57, Ift88, Ihh, Intu, Itch, Kif3a, Kif7, Mks1, Notum, Numb, Ofd1, Os9, P4hb, Prkaca, Prkacb, Prkar1a, Prkar1b, Prkar2a, Prkar2b, Psma1, Psma2, Psma3, Psma4, Psma5, Psma6, Psma7, Psmb1, Psmb2, Psmb3, Psmb4, Psmb5, Psmb6, Psmb7, Psmc1, Psmc2, Psmc3, Psmc4, Psmc5, Psmc6, Psmd1, Psmd11, Psmd12, Psmd13, Psmd14, Psmd2, Psmd3, Psmd6, Psmd7, Psmd8, Ptch1, Rbx1, Rpgrip1l, Rps27a, Scube2, Sel1l, Shh, Skp1, Smo, Smurf1, Smurf2, Spop, Spopl, Sufu, Syvn1, Ttc21b, Tulp3, Uba52, Ubb, Ubc, Ulk3, Vcp, Wdr19, Wdr35